EMBL GEMs Arenibacter latericius DSM 15913: Methylglyoxal Metabolism
Organism: Arenibacter latericius DSM 15913
3 reactions and 2 genes.
The model file names no subsystems; reactions are grouped by the subsystem or pathway that their identifiers have in BiGG, VMH, KEGG or MetaCyc, so a group may be only a fragment of its pathway.

reaction | equation | compartment | EC | gene rule | PMID
Hydroxyacylglutathione hydrolase | H2O + (R)-S-Lactoylglutathione -> Reduced glutathione + H+ + D-Lactate | cytosol | 3.1.2.6 | WP_026810394.1 | -
Methylglyoxal synthase | Dihydroxyacetone phosphate -> Methylglyoxal + Phosphate | cytosol | 4.2.3.3 | none (spontaneous) | -
Aldose reductase (methylglyoxal) | H+ + Methylglyoxal + NADPH -> Acetol + NADP+ | cytosol | 1.1.1.- | WP_026808982.1 | -